Gluconeogenesis in Kangsaoukella pontilimi

Class: Carbohydrate biosynthesis. Proteins placed by automatic annotation (unreviewed entries).

Member: glucose-6-phosphate isomerase (EC 5.3.1.9). Genes: pgi (GQ651_03640, A0A7C9M901)
  alpha-D-glucose 6-phosphate = beta-D-fructose 6-phosphate [RHEA:11816]
Member: triose-phosphate isomerase (EC 5.3.1.1). Genes: tpiA (GQ651_04140, A0A7C9MCD5)
  D-glyceraldehyde 3-phosphate = dihydroxyacetone phosphate [RHEA:18585]
Member: phosphoenolpyruvate carboxykinase (ATP) (EC 4.1.1.49). Genes: pckA (GQ651_09465, A0A7C9IPD4)
  oxaloacetate + ATP = phosphoenolpyruvate + ADP + CO2 [RHEA:18617]
Member: pyruvate carboxylase (EC 6.4.1.1). Genes: GQ651_08705 (A0A7C9ISF7)
  hydrogencarbonate + pyruvate + ATP = oxaloacetate + ADP + phosphate + H(+) [RHEA:20844]
